Glycine, serine, alanine, and threonine metabolism in Gloeobacter kilaueensis JS1
Subsystem of EMBL GEMs Gloeobacter kilaueensis JS1, a genome-scale metabolic model of Gloeobacter kilaueensis JS1. It holds 3 reactions and 2 genes.
The model file names no subsystems; reactions are grouped by the subsystem or pathway that their identifiers have in BiGG, VMH, KEGG or MetaCyc, so a group may be only a fragment of its pathway.

- L-Homoserine + NAD+ ⇌ L-Aspartate 4-semialdehyde + H+ + NADH in the cytosol. HSDx (EC 1.1.1.3), encoded by WP_023174282.1.
- L-Allo-threonine → Acetaldehyde + Glycine in the cytosol. L-allo-Threonine Aldolase (EC 4.1.2.5), encoded by WP_023174892.1.
- L-Threonine → Acetaldehyde + Glycine in the cytosol. Threonine aldolase (EC 4.1.2.5), encoded by WP_023174892.1.